Entner-Doudoroff pathway in Sphingomonas mucosissima

Class: Carbohydrate metabolism. Proteins placed by automatic annotation (unreviewed entries).

Member: phosphogluconate dehydratase (EC 4.2.1.12). Genes: edd (SPMU_28100, A0A245ZFP7)
  6-phospho-D-gluconate = 2-dehydro-3-deoxy-6-phospho-D-gluconate + H2O [RHEA:17277]
